Organism: Glycine max
Source: MapMan bin assignment (PLAZA 5.0)

Genes assigned to this bin (2):
- LOC100779099 (tRNA (guanine(9)-N1)-methyltransferase)
- LOC100783260 (tRNA methyltransferase 10 homolog A-like)

MapMan bin: RNA processing > RNA modification > tRNA methylation > tRNA guanosine-methyltransferase (TRM10)
Identifier: 16.5.7.11
Parent bin: RNA processing > RNA modification > tRNA methylation
